Propanoate metabolism - Pectobacterium quasiaquaticum
KEGG pathway pqu00640
Organism: Pectobacterium quasiaquaticum (Prokaryotes > Bacteria > Enterobacteria > Pectobacterium)
Genes are placed on KEGG's reference pathway by orthology. The organism may not use every step.
Class: Metabolism > Carbohydrate metabolism

Reactions
- Propenoyl-CoA <=> 3-Hydroxypropionyl-CoA. 3-Hydroxypropionyl-CoA <=> Propenoyl-CoA + H2O (R03045, EC 4.2.1.17). Catalysed by 3-hydroxyacyl-CoA dehydrogenase / enoyl-CoA hydratase / 3-hydroxybutyryl-CoA epimerase: fadJ (IG609_006330); 3-hydroxyacyl-CoA dehydrogenase / enoyl-CoA hydratase / 3-hydroxybutyryl-CoA epimerase / enoyl-CoA isomerase: fadB (IG609_000925).
- 3-Oxopropanoate => Acetyl-CoA. 3-Oxopropanoate + CoA + NAD+ <=> Acetyl-CoA + CO2 + NADH + H+ (R00705, EC 1.2.1.18, 1.2.1.27). Catalysed by malonate-semialdehyde dehydrogenase (acetylating) / methylmalonate-semialdehyde dehydrogenase: IG609_013480.
- 3-Oxopropanoate => Acetyl-CoA. 3-Oxopropanoate + CoA + NADP+ <=> Acetyl-CoA + CO2 + NADPH + H+ (R00706, EC 1.2.1.18). Catalysed by malonate-semialdehyde dehydrogenase (acetylating) / methylmalonate-semialdehyde dehydrogenase: IG609_013480.
- (Z)-But-2-ene-1,2,3-tricarboxylate <=> (2S,3R)-3-Hydroxybutane-1,2,3-tricarboxylate. (2S,3R)-3-Hydroxybutane-1,2,3-tricarboxylate <=> (Z)-But-2-ene-1,2,3-tricarboxylate + H2O (R04425, EC 4.2.1.99). Catalysed by aconitate hydratase 2 / 2-methylisocitrate dehydratase: acnB (IG609_016780).
- Propanoyl-CoA <=> Propionyladenylate. Propionyladenylate + CoA <=> AMP + Propanoyl-CoA (R00926, EC 6.2.1.1). Catalysed by acetyl-CoA synthetase: acs (IG609_003525).
- Propionyladenylate <=> Propanoate. ATP + Propanoate <=> Diphosphate + Propionyladenylate (R01354, EC 6.2.1.1). Catalysed by acetyl-CoA synthetase: acs.
- Propanoyl phosphate <=> Propanoyl-CoA. Propanoyl-CoA + Orthophosphate <=> Propanoyl phosphate + CoA (R00921, EC 2.3.1.8). Catalysed by phosphate acetyltransferase: pta (IG609_006490).
- 2-Oxobutanoate <=> Propanoyl-CoA. 2-Oxobutanoate + CoA <=> Propanoyl-CoA + Formate (R06987, EC 2.3.1.54). Catalysed by formate C-acetyltransferase: pflB (IG609_008260).
- Enzyme N6-(dihydrolipoyl)lysine => Enzyme N6-(lipoyl)lysine. Enzyme N6-(dihydrolipoyl)lysine + NAD+ <=> Enzyme N6-(lipoyl)lysine + NADH + H+ (R07618, EC 1.8.1.4). Catalysed by dihydrolipoyl dehydrogenase: lpdA (IG609_016815).
- Propanoate <=> Propanoyl phosphate. ATP + Propanoate <=> ADP + Propanoyl phosphate (R01353, EC 2.7.2.1). Catalysed by acetate kinase: ackA (IG609_006495).
- Propenoyl-CoA => Propanoyl-CoA. Propanoyl-CoA + NADP+ <=> Propenoyl-CoA + NADPH + H+ (R00919, EC 1.3.1.-). Catalysed by acrylyl-CoA reductase (NADPH): IG609_001300.
- beta-Alanine <=> 3-Oxopropanoate. beta-Alanine + 2-Oxoglutarate <=> 3-Oxopropanoate + L-Glutamate (R00908, EC 2.6.1.19). Catalysed by 4-aminobutyrate aminotransferase: IG609_010770.
- Acetyl-CoA => Malonyl-CoA. ATP + Acetyl-CoA + HCO3- <=> ADP + Orthophosphate + Malonyl-CoA (R00742, EC 6.4.1.2). Catalysed by acetyl-CoA carboxylase, biotin carboxylase subunit: accC (IG609_001275); acetyl-CoA carboxylase carboxyl transferase subunit alpha: accA (IG609_015275); acetyl-CoA carboxylase carboxyl transferase subunit beta: accD (IG609_006415); acetyl-CoA carboxylase biotin carboxyl carrier protein: accB (IG609_001280).
- (S)-Methylmalonate semialdehyde => Propanoyl-CoA. (S)-Methylmalonate semialdehyde + CoA + NAD+ <=> Propanoyl-CoA + CO2 + NADH + H+ (R00935, EC 1.2.1.27). Catalysed by malonate-semialdehyde dehydrogenase (acetylating) / methylmalonate-semialdehyde dehydrogenase: IG609_013480.
- Succinate <=> Succinyl-CoA. ATP + Succinate + CoA <=> ADP + Orthophosphate + Succinyl-CoA (R00405, EC 6.2.1.5). Catalysed by succinyl-CoA synthetase alpha subunit: sucD (IG609_014005); succinyl-CoA synthetase beta subunit: sucC (IG609_014010).
- Glycerone phosphate => Methylglyoxal. Glycerone phosphate <=> Methylglyoxal + Orthophosphate (R01016, EC 4.2.3.3). Catalysed by methylglyoxal synthase: IG609_007735.
- Methylglyoxal => Hydroxyacetone. Methylglyoxal + NADPH + H+ <=> Hydroxyacetone + NADP+ (R02528, EC 1.1.1.-). Catalysed by NADP-dependent alcohol dehydrogenase: IG609_001590, yqhD (IG609_001995).
- Propane-1,2-diol <=> (S)-Lactaldehyde. Propane-1,2-diol + NAD+ <=> (S)-Lactaldehyde + NADH + H+ (R02257, EC 1.1.1.77). Catalysed by lactaldehyde reductase: fucO (IG609_003225).
